A KEGG organism pathway
Organism: Pseudoalteromonas spongiae (Prokaryotes > Bacteria > other Gammaproteobacteria > Pseudoalteromonas)
The steps and any description are KEGG's general ones. This genome's genes are matched to them by orthology.

Reactions
- Phenylpyruvate <=> L-Phenylalanine. L-Phenylalanine + 2-Oxoglutarate <=> Phenylpyruvate + L-Glutamate (R00694, EC 2.6.1.1, 2.6.1.9). Catalysed by aspartate aminotransferase: aspC (PSPO_a1021); histidinol-phosphate aminotransferase: hisC (PSPO_b0926).
- Phenylpyruvate => 2-Hydroxyphenylacetate. Phenylpyruvate + Oxygen <=> 2-Hydroxyphenylacetate + CO2 (R01372, EC 1.13.11.27). Catalysed by 4-hydroxyphenylpyruvate dioxygenase: hppD (PSPO_a1123).
- L-Phenylalanine => 2-Phenylacetamide. L-Phenylalanine + Oxygen <=> 2-Phenylacetamide + CO2 (R00698, EC 1.11.1.21). Catalysed by catalase-peroxidase: katG (PSPO_b0248), katG (PSPO_b0250).
- L-Phenylalanine => L-Tyrosine. Tetrahydrobiopterin + L-Phenylalanine + Oxygen <=> Dihydrobiopterin + L-Tyrosine + H2O (R01795, EC 1.14.16.1). Catalysed by phenylalanine-4-hydroxylase: phhA (PSPO_a2129).

The pathway described above: Phenylalanine metabolism - Pseudoalteromonas spongiae
KEGG pathway pspo00360
Class: Metabolism > Amino acid metabolism
